MapMan bin: Cell cycle organisation > cell cycle control > cyclin-dependent regulation > cyclin-dependent protein kinase complex > catalytic component CDKG
Species: Malus domestica
Database: MapMan bin assignment (PLAZA 5.0)
Identifier: 13.1.1.2.7
Parent bin: Cell cycle organisation > cell cycle control > cyclin-dependent regulation > cyclin-dependent protein kinase complex

Genes assigned to this bin (5):
- MD14G1161600
- MD06G1147400
- MD16G1112700
- MD13G1113400
- MD06G1147600
